# RNA biosynthesis > RNA polymerase III-dependent transcription > TFIIIe transcription factor complex > component RPC34

Organism: Oryza alta
Source: MapMan bin assignment (PLAZA 5.0)

Genes assigned to this bin (3):
- GWHGAZTO061675
- GWHGAZTO039547
- GWHGAZTO088284

Identifier: 15.4.5.2
Parent bin: RNA biosynthesis > RNA polymerase III-dependent transcription > TFIIIe transcription factor complex
